One subsystem of EMBL GEMs Williamsia muralis NBRC 105860, a genome-scale metabolic model of Williamsia muralis NBRC 105860: 7 reactions and 5 genes.
The model file names no subsystems; reactions are grouped by the subsystem or pathway that their identifiers have in BiGG, VMH, KEGG or MetaCyc, so a group may be only a fragment of its pathway.

reaction | equation | compartment | EC | gene rule | PMID
4 hydroxyphenylacetate 3 monooxygenase nadh | H+ + NADH + O2 + 4-Hydroxyphenylacetate => H2O + NAD+ + 3-4-Dihydroxyphenylacetate | cytosol | 1.14.14.9 | - | -
3 4 dihydroxyphenylacetate 2 3 dioxygenase | O2 + 3-4-Dihydroxyphenylacetate => H+ + 2-Hydroxy-5-carboxymethylmuconate-Semialdehyde | cytosol | 1.13.11.15 | - | -
4 carboxy 2 hydroxymuconate 6 semialdehyde dehydrogenase | H2O + NAD+ + 2-Hydroxy-5-carboxymethylmuconate-Semialdehyde => 2 H+ + NADH + 5-Carboxymethyl-2-hydroxymuconate | cytosol | 1.2.1.60 | WP_062799341.1 | -
5 carboxymethyl 2 hydroxymuconate delta isomerase | 5-Carboxymethyl-2-hydroxymuconate => 5-Carboxy-2-oxohept-3-enedioate | cytosol | 5.3.3.10 | - | -
5 carboxy 2 oxohept 3 enedioate decarboxylation | H+ + 5-Carboxy-2-oxohept-3-enedioate => CO2 + 2-Hydroxyhepta-2-4-dienedioate | cytosol | - | WP_062796697.1 | -
2hh24dd hydratase | H2O + 2-Hydroxyhepta-2-4-dienedioate => 4-Hydroxy-2-ketopimelate | cytosol | - | WP_062794844.1 or WP_062801323.1 | -
4h2kpi Lyase | 4-Hydroxy-2-ketopimelate => Pyruvate + Succinic semialdehyde | cytosol | 4.1.2.52 | WP_062794843.1 | -

Subsystem: 4 hydroxyphenylacetate catabolism